L-valine degradation in Shewanella aestuarii

Class: Amino-acid degradation. Proteins placed by automatic annotation (unreviewed entries).

Member: 3-hydroxyisobutyrate dehydrogenase (EC 1.1.1.31). Genes: mmsB (HBH39_10865, A0A6G9QKD5)
  3-hydroxy-2-methylpropanoate + NAD(+) = 2-methyl-3-oxopropanoate + NADH + H(+) [RHEA:17681]
